One subsystem of AGORA2 Lactobacillus oris PB013 T2 3, a genome-scale metabolic model of Lactobacillus oris PB013 T2 3, version 2.01: 4 reactions and 8 genes.
Reactions are grouped by the subsystem they have in other AGORA2 strains.

1. CDP-3,6-dideoxy-D-glucose 2-epimerase
   CDP-3,6-dideoxy-D-glucose <=> CDP-3,6-dideoxy-D-mannose  (cytoplasm)
   Genes: HMPREF9265_RS06085 or WP_003713102.1

2. Glucose-1-Phosphate Thymidylyltransferase, EC 2.7.7.24
   dTTP + D-Glucose 1-phosphate + proton => dTDP-glucose(2-) + Diphosphate  (cytoplasm)
   Genes: WP_003711427.1 or HMPREF9265_RS01140
   MetaNetX MNXR69063

3. DTDPglucose 4, 6-Dehydratase, EC 4.2.1.46
   dTDP-glucose(2-) => dTDP-4-dehydro-6-deoxy-alpha-D-glucose(2-) + Water  (cytoplasm)
   Genes: HMPREF9265_RS01150 or WP_003711417.1
   MetaNetX MNXR5009

4. ATP:D-ribose-5-phosphate 1-phosphotransferase
   ATP + alpha-D-Ribose 5-phosphate <=> ADP + proton + D-Ribose 1,5-bisphosphate  (cytoplasm)
   Genes: N4599_RS03420 or HMPREF9265_RS05070

Genes: HMPREF9265_RS06085, WP_003713102.1, WP_003711427.1, HMPREF9265_RS01140, N4599_RS03420, HMPREF9265_RS05070, HMPREF9265_RS01150, WP_003711417.1

Subsystem: Nucleotide sugar metabolism